MapMan bin: Coenzyme metabolism > chlorophyll metabolism
Species: Solanum lycopersicum
Database: MapMan bin assignment (MapMan store resource 539)
Identifier: 7.13
Parent bin: Coenzyme metabolism
Child terms with annotated genes: Coenzyme metabolism > chlorophyll metabolism > chlorophyll biosynthesis (18); Coenzyme metabolism > chlorophyll metabolism > chlorophyll catabolism (14); Coenzyme metabolism > chlorophyll metabolism > chlorophyll homeostasis (1)

Coenzyme metabolism > chlorophyll metabolism > chlorophyll biosynthesis (18):
LOC101244176, LOC101244441, LOC101246752, LOC101248079, LOC101248868, LOC101249520, LOC101252496, LOC101255435, LOC101257518, LOC101261422, LOC101262299, LOC101266160, LOC101267302, LOC101267977, POR, POR2, Solyc01g067290, Solyc06g007760

Coenzyme metabolism > chlorophyll metabolism > chlorophyll catabolism (14):
- LOC101258376 (chlorophyllase-2)
- LOC778267 (red chlorophyll catabolite reductase, chloroplastic)
- LOC101258237 (protein STAY-GREEN homolog, chloroplastic-like)
- Solyc02g070490
- Solyc09g082600
- LOC101247221 (chlorophyll(ide) b reductase NOL, chloroplastic)
- LOC101258872 (probable chlorophyll(ide) b reductase NYC1, chloroplastic)
- LOC101252980 (magnesium dechelatase SGRL, chloroplastic)
- Solyc12g005300
- LOC101265579 (chlorophyllase-2)
- LOC101248918 (coenzyme F420 hydrogenase_dehydrogenase beta subunit-like)
- LOC543677 (lethal leaf spot 1-like protein)
- LOC101263054 (pheophytinase, chloroplastic)
- SGR1 (senescence-inducible chloroplast stay-green protein 1)

Coenzyme metabolism > chlorophyll metabolism > chlorophyll homeostasis (1):
- G (protein STAY-GREEN)
